A KEGG organism pathway
Organism: Bacillus toyonensis (Prokaryotes > Bacteria > Bacilli > Bacillus)
Genes are placed on KEGG's reference pathway by orthology. The organism may not use every step.

[Reaction sequence 1 (genes listed for only part of it)]
(1) CO2 + D-Ribulose 1,5-bisphosphate => 3-Phospho-D-glycerate. Reaction R00024. No gene is listed for this step.
(2) 3-Phospho-D-glycerate => 3-Phospho-D-glyceroyl phosphate. ATP + 3-Phospho-D-glycerate <=> ADP + 3-Phospho-D-glyceroyl phosphate (R01512, EC 2.7.2.3). Catalysed by phosphoglycerate kinase: Btoyo_2339.
(3) 3-Phospho-D-glyceroyl phosphate => D-Glyceraldehyde 3-phosphate. D-Glyceraldehyde 3-phosphate + Orthophosphate + NAD+ <=> 3-Phospho-D-glyceroyl phosphate + NADH + H+ (R01061, EC 1.2.1.12, 1.2.1.59). Catalysed by glyceraldehyde 3-phosphate dehydrogenase (phosphorylating): Btoyo_2340; glyceraldehyde-3-phosphate dehydrogenase (NAD(P)+) (phosphorylating): Btoyo_1820. Alternatively: D-Glyceraldehyde 3-phosphate + Orthophosphate + NADP+ <=> 3-Phospho-D-glyceroyl phosphate + NADPH + H+ (R01063, EC 1.2.1.59). Catalysed by glyceraldehyde-3-phosphate dehydrogenase (NAD(P)+) (phosphorylating): Btoyo_1820.
(4) D-Glyceraldehyde 3-phosphate <=> Glycerone phosphate (R01015, EC 5.3.1.1). Catalysed by triosephosphate isomerase (TIM): Btoyo_2338.
(5) D-Glyceraldehyde 3-phosphate + Glycerone phosphate => D-Fructose 1,6-bisphosphate. D-Fructose 1,6-bisphosphate <=> Glycerone phosphate + D-Glyceraldehyde 3-phosphate (R01068, EC 4.1.2.13). Catalysed by fructose-bisphosphate aldolase, class II: Btoyo_2537.
(6) D-Fructose 1,6-bisphosphate => D-Fructose 6-phosphate. D-Fructose 1,6-bisphosphate + H2O <=> D-Fructose 6-phosphate + Orthophosphate (R00762, EC 3.1.3.11). Catalysed by fructose-1,6-bisphosphatase II: Btoyo_2204, Btoyo_2535.
(7) D-Fructose 6-phosphate + D-Glyceraldehyde 3-phosphate <=> D-Erythrose 4-phosphate + D-Xylulose 5-phosphate (R01067, EC 2.2.1.1). Catalysed by transketolase: Btoyo_0609, Btoyo_0886.
(8) D-Erythrose 4-phosphate + Glycerone phosphate => Sedoheptulose 1,7-bisphosphate. Sedoheptulose 1,7-bisphosphate <=> Glycerone phosphate + D-Erythrose 4-phosphate (R01829, EC 4.1.2.13). Catalysed by fructose-bisphosphate aldolase, class II: Btoyo_2537.
(9) From the product of step 7: D-Erythrose 4-phosphate + D-Fructose 6-phosphate => Sedoheptulose 7-phosphate + D-Glyceraldehyde 3-phosphate. Sedoheptulose 7-phosphate + D-Glyceraldehyde 3-phosphate <=> D-Erythrose 4-phosphate + D-Fructose 6-phosphate (R08575, EC 2.2.1.2). Catalysed by transaldolase: Btoyo_0607, Btoyo_3343.
(10) From the product of step 8: Sedoheptulose 1,7-bisphosphate => Sedoheptulose 7-phosphate. Reaction R01845. No gene is listed for this step.
(11) Sedoheptulose 7-phosphate + D-Glyceraldehyde 3-phosphate <=> D-Ribose 5-phosphate + D-Xylulose 5-phosphate (R01641, EC 2.2.1.1). Catalysed by transketolase: Btoyo_0609, Btoyo_0886.
(12) D-Ribose 5-phosphate <=> D-Ribulose 5-phosphate (R01056, EC 5.3.1.6). Catalysed by ribose 5-phosphate isomerase A: Btoyo_0078; ribose 5-phosphate isomerase B: Btoyo_2521.
(13) From the product of step 11: D-Xylulose 5-phosphate => D-Ribulose 5-phosphate. D-Ribulose 5-phosphate <=> D-Xylulose 5-phosphate (R01529, EC 5.1.3.1). Catalysed by ribulose-phosphate 3-epimerase: Btoyo_1097.
(14) D-Ribulose 5-phosphate => D-Ribulose 1,5-bisphosphate. Reaction R01523. No gene is listed for this step.

[Further reactions]
* Oxaloacetate => (S)-Malate. (S)-Malate + NAD+ <=> Oxaloacetate + NADH + H+ (R00342, EC 1.1.1.37). Catalysed by malate dehydrogenase: Btoyo_1829.
* Oxaloacetate => Phosphoenolpyruvate. ATP + Oxaloacetate <=> ADP + Phosphoenolpyruvate + CO2 (R00341, EC 4.1.1.49). Catalysed by phosphoenolpyruvate carboxykinase (ATP): Btoyo_2004.

This pathway is Carbon fixation in photosynthetic organisms - Bacillus toyonensis.
KEGG pathway bty00710
Class: Metabolism > Energy metabolism
